L-histidine biosynthesis in Paludibaculum fermentans

Class: Amino-acid biosynthesis. Proteins placed by automatic annotation (unreviewed entries).

Sub-pathway: L-histidine from 5-phospho-alpha-D-ribose 1-diphosphate
Step 1 of 9: ATP phosphoribosyltransferase (EC 2.4.2.17). Genes: hisG (IRI77_08620, A0A7S7NUD8)
  1-(5-phospho-beta-D-ribosyl)-ATP + diphosphate = 5-phospho-alpha-D-ribose 1-diphosphate + ATP [RHEA:18473]
Step 3 of 9: phosphoribosyl-AMP cyclohydrolase (EC 3.5.4.19); phosphoribosyl-ATP diphosphatase (EC 3.6.1.31). Genes: hisI (IRI77_08615, A0A7S7NUD4)
  1-(5-phospho-beta-D-ribosyl)-5'-AMP + H2O = 1-(5-phospho-beta-D-ribosyl)-5-[(5-phospho-beta-D-ribosylamino)methylideneamino]imidazole-4-carboxamide [RHEA:20049]
  1-(5-phospho-beta-D-ribosyl)-ATP + H2O = 1-(5-phospho-beta-D-ribosyl)-5'-AMP + diphosphate + H(+) [RHEA:22828]
Step 5 of 9: imidazole glycerol-phosphate synthase (EC 4.3.2.10). Genes: hisF (IRI77_08650, A0A7S7SL93)
  5-[(5-phospho-1-deoxy-D-ribulos-1-ylimino)methylamino]-1-(5-phospho-beta-D-ribosyl)imidazole-4-carboxamide + L-glutamine = D-erythro-1-(imidazol-4-yl)glycerol 3-phosphate + 5-amino-1-(5-phospho-beta-D-ribosyl)imidazole-4-carboxamide + L-glutamate + H(+) [RHEA:24793]
Step 5 of 9: imidazole glycerol-phosphate synthase (EC 4.3.2.10); glutaminase (EC 3.5.1.2). Genes: hisH (IRI77_08645, A0A7S7SMZ3)
  5-[(5-phospho-1-deoxy-D-ribulos-1-ylimino)methylamino]-1-(5-phospho-beta-D-ribosyl)imidazole-4-carboxamide + L-glutamine = D-erythro-1-(imidazol-4-yl)glycerol 3-phosphate + 5-amino-1-(5-phospho-beta-D-ribosyl)imidazole-4-carboxamide + L-glutamate + H(+) [RHEA:24793]
  L-glutamine + H2O = L-glutamate + NH4(+) [RHEA:15889]
Step 6 of 9: imidazoleglycerol-phosphate dehydratase (EC 4.2.1.19). Genes: hisB (IRI77_08640, A0A7S7NUE0)
  D-erythro-1-(imidazol-4-yl)glycerol 3-phosphate = 3-(imidazol-4-yl)-2-oxopropyl phosphate + H2O [RHEA:11040]
Step 7 of 9: histidinol-phosphate transaminase (EC 2.6.1.9). Genes: hisC (IRI77_06475, A0A7S7NTS3), hisC (IRI77_08630, A0A7S7NUJ7)
  L-histidinol phosphate + 2-oxoglutarate = 3-(imidazol-4-yl)-2-oxopropyl phosphate + L-glutamate [RHEA:23744]
Step 9 of 9: histidinol dehydrogenase (EC 1.1.1.23). Genes: hisD (IRI77_08625, A0A7S7NUE3)
  L-histidinol + 2 NAD(+) + H2O = L-histidine + 2 NADH + 3 H(+) [RHEA:20641]
